PpGpp biosynthesis in Microbispora triticiradicis

Class: Purine metabolism. Proteins placed by automatic annotation (unreviewed entries).

Sub-pathway: ppGpp from GTP
Step 1 of 2: GTP diphosphokinase (EC 2.7.6.5). Genes: FED44_08000 (A0A5R8ZEG8)
  GTP + ATP = guanosine 3'-diphosphate 5'-triphosphate + AMP [RHEA:22088]
